Organism: Halomonas urmiana. Proteins placed by automatic annotation (unreviewed entries).

Sub-pathway: CMP-3-deoxy-D-manno-octulosonate from 3-deoxy-D-manno-octulosonate and CTP
Step 1 of 1: 3-deoxy-manno-octulosonate cytidylyltransferase (EC 2.7.7.38). Genes: kdsB (FEI13_10950, A0A5R8MG84)
  3-deoxy-alpha-D-manno-oct-2-ulosonate + CTP = CMP-3-deoxy-beta-D-manno-octulosonate + diphosphate [RHEA:23448]

Pathway: CMP-3-deoxy-D-manno-octulosonate biosynthesis (nucleotide-sugar biosynthesis) in Halomonas urmiana.
